EMBL GEMs Clostridium glycyrrhizinilyticum JCM 13369: Membrane Lipid Metabolism
Organism: Clostridium glycyrrhizinilyticum JCM 13369
28 reactions and 6 genes.
The model file names no subsystems; reactions are grouped by the subsystem or pathway that their identifiers have in BiGG, VMH, KEGG or MetaCyc, so a group may be only a fragment of its pathway.

- Butanoyl-CoA + FAD <-> Crotonoyl-CoA + FADH2 in the cytosol. Acyl-CoA dehydrogenase (butanoyl-CoA) (EC 1.3.99.3), no gene assigned.
- (S)-3-Hydroxybutanoyl-CoA <-> Crotonoyl-CoA + H2O in the cytosol. 3-hydroxyacyl-CoA dehydratase (3-hydroxybutanoyl-CoA) (EC 4.2.1.55), no gene assigned.
- Tetradecenoyl-CoA (n-C14:1CoA) <-> Trans-Tetradec-2-enoyl-CoA in the cytosol. 3-cis-2-trans-enoyl-CoA isomerase (EC 5.3.3.8), encoded by WP_054703340.1.
- (S)-3-Hydroxytetradecanoyl-CoA <-> H2O + Trans-Tetradec-2-enoyl-CoA in the cytosol. 3-hydroxyacyl-CoA dehydratase (3-hydroxytetradecanoyl-CoA) (EC 4.2.1.74), no gene assigned.
- Hexadecenoyl-CoA (n-C16:1CoA) <-> Trans-Hexadec-2-enoyl-CoA in the cytosol. 3-cis-2-trans-enoyl-CoA isomerase (EC 5.3.3.8), encoded by WP_054703340.1.
- FAD + Palmitoyl-CoA (n-C16:0CoA) <-> FADH2 + Trans-Hexadec-2-enoyl-CoA in the cytosol. Acyl-CoA dehydrogenase (hexadecanoyl-CoA) (EC 1.3.99.3), no gene assigned.
- Octadecenoyl-CoA (n-C18:1CoA) <-> Trans-Octadec-2-enoyl-CoA in the cytosol. 3-cis-2-trans-enoyl-CoA isomerase (EC 5.3.3.8), encoded by WP_054703340.1.
- (S)-3-Hydroxyoctadecanoyl-CoA <-> H2O + Trans-Octadec-2-enoyl-CoA in the cytosol. 3-hydroxyacyl-CoA dehydratase (3-hydroxyoctadecanoyl-CoA) (EC 4.2.1.134), no gene assigned.
- (S)-3-Hydroxybutanoyl-CoA + NAD+ -> Acetoacetyl-CoA + H+ + NADH in the cytosol. 3-hydroxyacyl-CoA dehydrogenase (acetoacetyl-CoA) (EC 1.1.1.35), encoded by WP_054703340.1.
- 2 Acetyl-CoA <-> Acetoacetyl-CoA + CoA in the cytosol. Acetyl-CoA C-acetyltransferase (EC 2.3.1.9), encoded by ACZ42O_RS13175.
- (S)-3-Hydroxyoctadecanoyl-CoA + NAD+ -> 3-Oxooctadecanoyl-CoA + H+ + NADH in the cytosol. 3-hydroxyacyl-CoA dehydrogenase (3-oxooctadecanoyl-CoA) (EC 1.1.1.35), encoded by WP_054703340.1.
- 3-Oxooctadecanoyl-CoA + CoA <-> Acetyl-CoA + Palmitoyl-CoA (n-C16:0CoA) in the cytosol. Acetyl-CoA acyltransferase (hexadecanoyl-CoA), (r), no gene assigned.
- Acetyl-CoA + ATP + Bicarbonate -> ADP + H+ + Malonyl-CoA + Phosphate in the cytosol. Acetyl-CoA carboxylase (EC 6.4.1.2), no gene assigned.
- Acyl carrier protein + Malonyl-CoA <-> CoA + Malonyl-[acyl-carrier protein] in the cytosol. Malonyl-CoA-ACP transacylase (EC 2.3.1.86), encoded by fabD and acpP.
- Acetyl-ACP + H+ + Malonyl-[acyl-carrier protein] -> Acyl carrier protein + Acetoacetyl-ACP + CO2 in the cytosol. Beta-ketoacyl-ACP synthase (EC 2.3.1.86), encoded by fabF or ACZ42O_RS08055.
- Acyl carrier protein + Acetyl-CoA <-> Acetyl-ACP + CoA in the cytosol. Acetyl-CoA ACP transacylase (EC 2.3.1.86), encoded by ACZ42O_RS08055 or (acpP and ACZ42O_RS08055).
- Acetyl-CoA + H+ + Malonyl-[acyl-carrier protein] -> Acetoacetyl-ACP + CO2 + CoA in the cytosol. Beta-ketoacyl-ACP synthase (2) (EC 2.3.1.180), encoded by ACZ42O_RS08055.
- H+ + Malonyl-[acyl-carrier protein] -> Acetyl-ACP + CO2 in the cytosol. Malonyl-ACP decarboxylase (EC 4.1.1.87), encoded by ACZ42O_RS08055.
- 3-Oxohexanoyl-CoA + H+ + NADH <-> (S)-3-Hydroxyhexanoyl-CoA + NAD+ in the cytosol. 3-hydroxyacyl-CoA dehydrogenase (3-oxohexanoyl-CoA) (EC 1.1.1.35), no gene assigned.
- (S)-3-Hydroxyhexanoyl-CoA + NAD+ -> 3-Oxohexanoyl-CoA + H+ + NADH in the cytosol. 3-hydroxyacyl-CoA dehydrogenase (3-oxohexanoyl-CoA) (EC 1.1.1.35), encoded by WP_054703340.1.
- 3-Oxooctanoyl-CoA + H+ + NADH <-> (S)-3-Hydroxyoctanoyl-CoA + NAD+ in the cytosol. 3-hydroxyacyl-CoA dehydrogenase (3-oxooctanoyl-CoA) (EC 1.1.1.35), no gene assigned.
- (S)-3-Hydroxyoctanoyl-CoA + NAD+ -> 3-Oxooctanoyl-CoA + H+ + NADH in the cytosol. 3-hydroxyacyl-CoA dehydrogenase (3-oxooctanoyl-CoA) (EC 1.1.1.35), encoded by WP_054703340.1.
- 3-Oxodecanoyl-CoA + H+ + NADH <-> (S)-3-Hydroxydecanoyl-CoA + NAD+ in the cytosol. 3-hydroxyacyl-CoA dehydrogenase (3-oxodecanoyl-CoA) (EC 1.1.1.35), no gene assigned.
- (S)-3-Hydroxydecanoyl-CoA + NAD+ -> 3-Oxodecanoyl-CoA + H+ + NADH in the cytosol. 3-hydroxyacyl-CoA dehydrogenase (3-oxodecanoyl-CoA) (EC 1.1.1.35), encoded by WP_054703340.1.
- 3-Oxododecanoyl-CoA + H+ + NADH <-> (S)-3-Hydroxydodecanoyl-CoA + NAD+ in the cytosol. 3-hydroxyacyl-CoA dehydrogenase (3-oxododecanoyl-CoA) (EC 1.1.1.35), no gene assigned.
- (S)-3-Hydroxydodecanoyl-CoA + NAD+ -> 3-Oxododecanoyl-CoA + H+ + NADH in the cytosol. 3-hydroxyacyl-CoA dehydrogenase (3-oxododecanoyl-CoA) (EC 1.1.1.35), encoded by WP_054703340.1.
- 3-Oxotetradecanoyl-CoA + H+ + NADH <-> (S)-3-Hydroxytetradecanoyl-CoA + NAD+ in the cytosol. 3-hydroxyacyl-CoA dehydrogenase (3-oxotetradecanoyl-CoA) (EC 1.1.1.35), no gene assigned.
- (S)-3-Hydroxytetradecanoyl-CoA + NAD+ -> 3-Oxotetradecanoyl-CoA + H+ + NADH in the cytosol. 3-hydroxyacyl-CoA dehydrogenase (3-oxotetradecanoyl-CoA) (EC 1.1.1.35), encoded by WP_054703340.1.

Genes: ACZ42O_RS13175, ACZ42O_RS08055, acpP, WP_054703340.1, fabF, fabD